A KEGG organism pathway
Organism: Chrysoperla carnea (Eukaryotes > Animals > Insects > other Insecta)
Projected from a reference pathway through KEGG orthologs, so not all of it need apply to this organism.

## Reactions
GM1 => GM2. GM1 + H2O <=> GM2 + D-Galactose (R06010, EC 3.2.1.23). Catalysed by beta-galactosidase: 123298651, 123306155.
GM2 => GM3. GM2 + H2O <=> GM3 + N-Acetyl-D-galactosamine (R06004, EC 3.2.1.52). Catalysed by hexosaminidase: 123297226, Hexo2 (123299199), Hexo1 (123299577).

## Other genes on the map
123291455: MFS transporter, PAT family, solute carrier family 33 (acetyl-CoA transportor), member 1 [K03372; EC 2.3.1.-]

This pathway is Glycosphingolipid biosynthesis - ganglio series - Chrysoperla carnea.
KEGG pathway ccrn00604
Class: Metabolism > Glycan biosynthesis and metabolism
